Pathway: Glycolysis / Gluconeogenesis - Glossina fuscipes (tsetse fly)
KEGG pathway gfs00010
Organism: Glossina fuscipes (tsetse fly) (Eukaryotes > Animals > Insects > Diptera)
Genes are placed on KEGG's reference pathway by orthology. The organism may not use every step.
Class: Metabolism > Carbohydrate metabolism

[Glycolysis (Embden-Meyerhof pathway), glucose => pyruvate (module M00001, complete in this genome)]
1. alpha-D-Glucose => alpha-D-Glucose 6-phosphate. ATP + alpha-D-Glucose <=> ADP + alpha-D-Glucose 6-phosphate (R01786, EC 2.7.1.1). Catalysed by hexokinase: Hex-A (119637376), 119638342, 119638343, 119638344, 119638345, 119638346, 119638347. Alternatively: alpha-D-Glucose + ADP <=> alpha-D-Glucose 6-phosphate + AMP (R09085, EC 2.7.1.147). Catalysed by ADP-dependent glucokinase: 119631673.
2. alpha-D-Glucose 6-phosphate <=> D-Fructose 6-phosphate (R13199, EC 5.3.1.9). Catalysed by glucose-6-phosphate isomerase: Pgi (119635567).
3. D-Fructose 6-phosphate => D-Fructose 1,6-bisphosphate. ATP + D-Fructose 6-phosphate <=> ADP + D-Fructose 1,6-bisphosphate (R00756, EC 2.7.1.11). Catalysed by 6-phosphofructokinase 1: Pfk (119636155).
4. D-Fructose 1,6-bisphosphate <=> Glycerone phosphate + D-Glyceraldehyde 3-phosphate (R01068, EC 4.1.2.13). Catalysed by fructose-bisphosphate aldolase, class I: Ald1 (119638355).
5. Glycerone phosphate <=> D-Glyceraldehyde 3-phosphate. D-Glyceraldehyde 3-phosphate <=> Glycerone phosphate (R01015, EC 5.3.1.1). Catalysed by triosephosphate isomerase (TIM): 119634356, Tpi (119640802).
6. D-Glyceraldehyde 3-phosphate <=> 3-Phospho-D-glyceroyl phosphate. D-Glyceraldehyde 3-phosphate + Orthophosphate + NAD+ <=> 3-Phospho-D-glyceroyl phosphate + NADH + H+ (R01061, EC 1.2.1.12). Catalysed by glyceraldehyde 3-phosphate dehydrogenase (phosphorylating): 119639885, Gapdh2 (119640611).
7. 3-Phospho-D-glyceroyl phosphate <=> 3-Phospho-D-glycerate. ATP + 3-Phospho-D-glycerate <=> ADP + 3-Phospho-D-glyceroyl phosphate (R01512, EC 2.7.2.3). Catalysed by phosphoglycerate kinase: 119632896, 119635367, 119635454.
8. 3-Phospho-D-glycerate <=> 2-Phospho-D-glycerate. 2-Phospho-D-glycerate <=> 3-Phospho-D-glycerate (R01518, EC 5.4.2.11). Catalysed by 2,3-bisphosphoglycerate-dependent phosphoglycerate mutase: 119634947, 119640881.
9. 2-Phospho-D-glycerate <=> Phosphoenolpyruvate. 2-Phospho-D-glycerate <=> Phosphoenolpyruvate + H2O (R00658, EC 4.2.1.11). Catalysed by enolase 1/2/3: Eno (119634103).
10. Phosphoenolpyruvate => Pyruvate. ATP + Pyruvate <=> ADP + Phosphoenolpyruvate (R00200, EC 2.7.1.40). Catalysed by pyruvate kinase: 119632032, 119632860, 119634958, 119634959.

[Gluconeogenesis, oxaloacetate => fructose-6P (module M00003, complete in this genome)]
1. Oxaloacetate => Phosphoenolpyruvate. GTP + Oxaloacetate <=> GDP + Phosphoenolpyruvate + CO2 (R00431, EC 4.1.1.32). Catalysed by phosphoenolpyruvate carboxykinase (GTP): 119636130, 119636200. Alternatively: ITP + Oxaloacetate <=> IDP + Phosphoenolpyruvate + CO2 (R00726, EC 4.1.1.32). Catalysed by phosphoenolpyruvate carboxykinase (GTP): 119636130, 119636200.
2. Phosphoenolpyruvate <=> 2-Phospho-D-glycerate. Reaction R00658 (Eno), as in step 9 of module M00001.
3. 2-Phospho-D-glycerate <=> 3-Phospho-D-glycerate. Reaction R01518 (119634947, 119640881), as in step 8 of module M00001.
4. 3-Phospho-D-glycerate <=> 3-Phospho-D-glyceroyl phosphate. Reaction R01512 (119632896, 119635367, 119635454), as in step 7 of module M00001.
5. 3-Phospho-D-glyceroyl phosphate <=> D-Glyceraldehyde 3-phosphate. Reaction R01061 (119639885, Gapdh2), as in step 6 of module M00001.
6. D-Glyceraldehyde 3-phosphate <=> Glycerone phosphate. Reaction R01015 (119634356, Tpi), as in step 5 of module M00001.
7. Glycerone phosphate + D-Glyceraldehyde 3-phosphate <=> D-Fructose 1,6-bisphosphate. Reaction R01068 (Ald1), as in step 4 of module M00001.
8. D-Fructose 1,6-bisphosphate => D-Fructose 6-phosphate. D-Fructose 1,6-bisphosphate + H2O <=> D-Fructose 6-phosphate + Orthophosphate (R00762, EC 3.1.3.11). Catalysed by fructose-1,6-bisphosphatase I: fbp (119633450).

[Pyruvate oxidation, pyruvate => acetyl-CoA (module M00307, complete in this genome)]
1. Pyruvate + Thiamin diphosphate => 2-(alpha-Hydroxyethyl)thiamine diphosphate. Pyruvate + Thiamin diphosphate <=> 2-(alpha-Hydroxyethyl)thiamine diphosphate + CO2 (R00014, EC 1.2.4.1). Catalysed by pyruvate dehydrogenase E1 component subunit alpha: 119633662, 119644732; pyruvate dehydrogenase E1 component subunit beta: Pdhb (119635027).
2. 2-(alpha-Hydroxyethyl)thiamine diphosphate + Enzyme N6-(lipoyl)lysine <=> [Dihydrolipoyllysine-residue acetyltransferase] S-acetyldihydrolipoyllysine + Thiamin diphosphate (R03270, EC 1.2.4.1). Catalysed by pyruvate dehydrogenase E1 component subunit alpha: 119633662, 119644732; pyruvate dehydrogenase E1 component subunit beta: Pdhb.
3. [Dihydrolipoyllysine-residue acetyltransferase] S-acetyldihydrolipoyllysine <=> Acetyl-CoA + Enzyme N6-(dihydrolipoyl)lysine. Acetyl-CoA + Enzyme N6-(dihydrolipoyl)lysine <=> CoA + [Dihydrolipoyllysine-residue acetyltransferase] S-acetyldihydrolipoyllysine (R02569, EC 2.3.1.12). Catalysed by pyruvate dehydrogenase E2 component (dihydrolipoyllysine-residue acetyltransferase): muc (119633243).
- Alternative to steps 1-3: Pyruvate => Acetyl-CoA. Pyruvate + CoA + NAD+ <=> Acetyl-CoA + CO2 + NADH + H+ (R00209, EC 1.2.1.104). Catalysed by pyruvate dehydrogenase E1 component subunit alpha: 119633662, 119644732; pyruvate dehydrogenase E1 component subunit beta: Pdhb; dihydrolipoyl dehydrogenase: 119632653; pyruvate dehydrogenase E2 component (dihydrolipoyllysine-residue acetyltransferase): muc.
4. Enzyme N6-(dihydrolipoyl)lysine <=> Enzyme N6-(lipoyl)lysine. Enzyme N6-(dihydrolipoyl)lysine + NAD+ <=> Enzyme N6-(lipoyl)lysine + NADH + H+ (R07618, EC 1.8.1.4). Catalysed by dihydrolipoyl dehydrogenase: 119632653.

[Further reactions]
- alpha-D-Glucose <=> beta-D-Glucose (R01602, EC 5.1.3.3). Catalysed by aldose 1-epimerase: 119638536, 119644990.
- beta-D-Glucose => beta-D-Glucose 6-phosphate. ATP + beta-D-Glucose <=> ADP + beta-D-Glucose 6-phosphate (R01600, EC 2.7.1.1). Catalysed by hexokinase: Hex-A, 119638342, 119638343, 119638344, 119638345, 119638346, 119638347.
- beta-D-Glucose <=> beta-D-Glucose 6-phosphate. beta-D-Glucose + ADP <=> beta-D-Glucose 6-phosphate + AMP (R09086, EC 2.7.1.147). Catalysed by ADP-dependent glucokinase: 119631673.
- alpha-D-Glucose 6-phosphate => alpha-D-Glucose. alpha-D-Glucose 6-phosphate + H2O <=> alpha-D-Glucose + Orthophosphate (R01788, EC 3.1.3.9). Catalysed by glucose-6-phosphatase: G6P (119642375).
- alpha-D-Glucose 6-phosphate <=> beta-D-Glucose 6-phosphate (R02739, EC 5.1.3.15, 5.3.1.9). Catalysed by glucose-6-phosphate 1-epimerase: 119642360; glucose-6-phosphate isomerase: Pgi.
- alpha-D-Glucose 6-phosphate <=> beta-D-Fructose 6-phosphate (R02740, EC 5.3.1.9). Catalysed by glucose-6-phosphate isomerase: Pgi.
- 2,3-Bisphospho-D-glycerate => 2-Phospho-D-glycerate. 2,3-Bisphospho-D-glycerate + H2O <=> 2-Phospho-D-glycerate + Orthophosphate (R09532, EC 3.1.3.80). Catalysed by multiple inositol-polyphosphate phosphatase / 2,3-bisphosphoglycerate 3-phosphatase: Mipp1 (119631302).
- Acetate => Acetyl-CoA. ATP + Acetate + CoA <=> AMP + Diphosphate + Acetyl-CoA (R00235, EC 6.2.1.1). Catalysed by acetyl-CoA synthetase: AcCoAS (119631592).
- Acetaldehyde <=> Acetate. Acetaldehyde + NAD+ + H2O <=> Acetate + NADH + H+ (R00710, EC 1.2.1.3). Catalysed by aldehyde dehydrogenase (NAD+): 119634336, 119636147, 119636148; aldehyde dehydrogenase family 7 member A1: Aldh7A1 (119637877).
- Acetaldehyde <=> Acetate. Acetaldehyde + NADP+ + H2O <=> Acetate + NADPH + H+ (R00711, EC 1.2.1.5). Catalysed by aldehyde dehydrogenase (NAD(P)+): Aldh-III (119636180).
- (S)-Lactate <=> Pyruvate. (S)-Lactate + NAD+ <=> Pyruvate + NADH + H+ (R00703, EC 1.1.1.27). Catalysed by L-lactate dehydrogenase: 119632274.
- Ethanol <=> Acetaldehyde. Ethanol + NADP+ <=> Acetaldehyde + NADPH + H+ (R00746, EC 1.1.1.2). Catalysed by alcohol dehydrogenase (NADP+): 119640720.
- Ethanol <=> Acetaldehyde. Ethanol + NAD+ <=> Acetaldehyde + NADH + H+ (R00754, EC 1.1.1.1). Catalysed by alcohol dehydrogenase: 119632394; S-(hydroxymethyl)glutathione dehydrogenase / alcohol dehydrogenase: Fdh (119638934).
- D-Glucose 1-phosphate <=> alpha-D-Glucose 6-phosphate (R00959, EC 5.4.2.2). Catalysed by phosphoglucomutase: Pgm1 (119631546), Pgm2a (119641215).

[Modules complete in this genome]
- Glycolysis, core module involving three-carbon compounds (M00002)
- Gluconeogenesis, oxaloacetate => fructose-6P (M00003)
- Glycolysis (Embden-Meyerhof pathway), glucose => pyruvate (M00001)
- Pyruvate oxidation, pyruvate => acetyl-CoA (M00307)
